EMBL GEMs Tessaracoccus flavescens SST 39T: 4 hydroxyphenylacetate catabolism
Organism: Tessaracoccus flavescens SST 39T
7 reactions and 4 genes.
The model file names no subsystems; reactions are grouped by the subsystem or pathway that their identifiers have in BiGG, VMH, KEGG or MetaCyc, so a group may be only a fragment of its pathway.

1. 4 hydroxyphenylacetate 3 monooxygenase FADH2, EC 1.14.14.9
   FADH2 + O2 + 4-Hydroxyphenylacetate → FAD + H2O + 3-4-Dihydroxyphenylacetate  (cytosol)
   Genes: WP_077348644.1

2. 3 4 dihydroxyphenylacetate 2 3 dioxygenase, EC 1.13.11.15
   O2 + 3-4-Dihydroxyphenylacetate → H+ + 2-Hydroxy-5-carboxymethylmuconate-Semialdehyde  (cytosol)

3. 4 carboxy 2 hydroxymuconate 6 semialdehyde dehydrogenase, EC 1.2.1.60
   H2O + NAD+ + 2-Hydroxy-5-carboxymethylmuconate-Semialdehyde → 2 H+ + NADH + 5-Carboxymethyl-2-hydroxymuconate  (cytosol)

4. 4 hydroxyphenylacetate 3 monooxygenase nadh, EC 1.14.14.9
   H+ + NADH + O2 + 4-Hydroxyphenylacetate → H2O + NAD+ + 3-4-Dihydroxyphenylacetate  (cytosol)
   Genes: WP_077348644.1

5. 5 carboxy 2 oxohept 3 enedioate decarboxylation
   H+ + 5-Carboxy-2-oxohept-3-enedioate → CO2 + 2-Hydroxyhepta-2-4-dienedioate  (cytosol)
   Genes: WP_077351735.1

6. 2hh24dd hydratase
   H2O + 2-Hydroxyhepta-2-4-dienedioate → 4-Hydroxy-2-ketopimelate  (cytosol)
   Genes: WP_077350018.1

7. 4h2kpi Lyase, EC 4.1.2.52
   4-Hydroxy-2-ketopimelate → Pyruvate + Succinic semialdehyde  (cytosol)
   Genes: WP_077350016.1